L-homocysteine biosynthesis in Algoriphagus machipongonensis

Class: Amino-acid biosynthesis. Proteins placed by automatic annotation (unreviewed entries).

Sub-pathway: L-homocysteine from S-adenosyl-L-homocysteine
Step 1 of 1: adenosylhomocysteinase (EC 3.13.2.1). Genes: ahcY (ALPR1_17343, A3I390)
  S-adenosyl-L-homocysteine + H2O = L-homocysteine + adenosine [RHEA:21708]
